Pathway: Cyanoamino acid metabolism - Solidesulfovibrio carbinolicus
KEGG pathway dcb00460
Organism: Solidesulfovibrio carbinolicus (Prokaryotes > Bacteria > Thermodesulfobacteriota > Solidesulfovibrio)
Projected from a reference pathway through KEGG orthologs, so not all of it need apply to this organism.
Class: Metabolism > Metabolism of other amino acids

## Reactions
L-Asparagine => L-Aspartate. L-Asparagine + H2O <=> L-Aspartate + Ammonia (R00485, EC 3.5.1.1). Catalysed by L-asparaginase: C3Y92_17475.
Glycine <=> L-Serine. 5,10-Methylenetetrahydrofolate + Glycine + H2O <=> Tetrahydrofolate + L-Serine (R00945, EC 2.1.2.1). Catalysed by glycine hydroxymethyltransferase: glyA (C3Y92_02690), glyA (C3Y92_06205).
